# Desulfofundulus kuznetsovii DSM 6115

Carbohydrate-active enzymes of this genome, by CAZy family (locus or protein name [GenBank protein]).
Taxonomy ID: 760568
Lineage: cellular organisms; Bacteria; Bacillati; Bacillota; Clostridia; Eubacteriales; Peptococcaceae; Desulfofundulus; Desulfofundulus kuznetsovii
Glycoside Hydrolases (GH) in 12 proteins; GlycosylTransferases (GT) in 37 proteins; Carbohydrate Esterases (CE) in 3 proteins; Carbohydrate-Binding Modules (CBM) in 11 proteins

GH13 (1): Desku_2854 [AEG16365.1]
GH15 (1): Desku_0994 [AEG14589.1]
GH18 (1): Desku_2122 [AEG15665.1]
GH23 (2): Desku_0579 [AEG14194.1]; Desku_2740 [AEG16254.1]
GH57 (2): Desku_1668 [AEG15246.1]; Desku_2853 [AEG16364.1]
GH57+GT4 (1): Desku_1141 [AEG14725.1]
GH176 (1): Desku_1260 [AEG14843.1]
GHnc (2): Desku_0835 [AEG14435.1]; Desku_2468 [AEG15998.1]
GT2 (10): Desku_0071 [AEG13719.1]; Desku_1747 [AEG15315.1]; Desku_1917 [AEG15479.1]; Desku_2584 [AEG16109.1]; Desku_3538 [AEG17014.1]; Desku_3539 [AEG17015.1]; Desku_3540 [AEG17016.1]; Desku_2099 [AEG15643.1]; Desku_3529 [AEG17005.1]; Desku_3535 [AEG17011.1]
GT4 (9): Desku_1261 [AEG14844.1]; Desku_1386 [AEG14969.1]; Desku_1557 [AEG15138.1]; Desku_1670 [AEG15248.1]; Desku_1742 [AEG15310.1]; Desku_1744 [AEG15312.1]; Desku_2097 [AEG15641.1]; Desku_2098 [AEG15642.1]; Desku_2761 [AEG16275.1]
GT5 (1): Desku_1222 [AEG14805.1]
GT20 (1): Desku_1259 [AEG14842.1]
GT26 (1): Desku_3378 [AEG16862.1]
GT27 (1): Desku_3533 [AEG17009.1]
GT28 (2): Desku_1155 [AEG14739.1]; Desku_2549 [AEG16074.1]
GT35 (1): Desku_2802 [AEG16314.1]
GT51 (2): Desku_0658 [AEG14267.1]; Desku_1456 [AEG15039.1]
GT119 (3): Desku_1154 [AEG14738.1]; Desku_0419 [AEG14043.1]; Desku_1320 [AEG14903.1]
GT121 (1): Desku_1981 [AEG15539.1]
GTnc (2): Desku_1745 [AEG15313.1]; Desku_3530 [AEG17006.1]
GTnc+GT2 (1): Desku_3541 [AEG17017.1]
CE4 (3): Desku_1135 [AEG14719.1]; Desku_2534 [AEG16059.1]; Desku_3074 [AEG16570.1]
CBM48+GH13 (1): Desku_2852 [AEG16363.1]
CBM50 (6): Desku_0086 [AEG13734.1]; Desku_1174 [AEG14758.1]; Desku_1559 [AEG15140.1]; Desku_0076 [AEG13724.1]; Desku_1458 [AEG15041.1]; Desku_3503 [AEG16982.1]
CBM50+CBM50 (2): Desku_1830 [AEG15393.1]; Desku_1835 [AEG15398.1]
CBMnc (2): Desku_1671 [AEG15249.1]; Desku_1874 [AEG15437.1]